Phospholipid biosynthesis in Syntrophomonas wolfei sub wolfei Goettingen G311

Genome GCF_000014725.1 (Clostridia); 5 of 8 orthologous groups present.

- PlsC, 1-acyl-sn-glycerol-3-phosphate acyltransferase (COG0204; EC 2.3.1.51): SWOL_RS06960 (WP_011640752.1, 197 aa)
  a 1-acyl-sn-glycero-3-phosphate + an acyl-CoA = a 1,2-diacyl-sn-glycero-3-phosphate + CoA
- CdsA, CDP-diglyceride synthetase (COG0575; EC 2.7.7.41): SWOL_RS04475 (WP_011640310.1, 261 aa)
  a 1,2-diacyl-sn-glycero-3-phosphate + CTP + H(+) = a CDP-1,2-diacyl-sn-glycerol + diphosphate
- Cls, Phosphatidylserine/phosphatidylglycerophosphate/cardiolipin synthase (COG1502; EC 2.7.8.8): SWOL_RS12705 (WP_011641826.1, 485 aa)
  a CDP-1,2-diacyl-sn-glycerol + L-serine = a 1,2-diacyl-sn-glycero-3-phospho-L-serine + CMP + H(+)
- Psd, Phosphatidylserine decarboxylase (COG0688; EC 4.1.1.65): SWOL_RS08525 (WP_049750119.1, 234 aa)
  a 1,2-diacyl-sn-glycero-3-phospho-L-serine + H(+) = a 1,2-diacyl-sn-glycero-3-phosphoethanolamine + CO2
- PgsA, Phosphatidylglycerophosphate synthase (COG0558; EC 2.7.8.5): SWOL_RS06480 (WP_011640672.1, 178 aa)
  a CDP-1,2-diacyl-sn-glycerol + sn-glycerol 3-phosphate = a 1,2-diacyl-sn-glycero-3-phospho-(1'-sn-glycero-3'-phosphate) + CMP + H(+)
Not found in this genome: PlsB (COG2937), PgpA (COG1267), PgpB (COG0671)
